Sema3A PAK dependent Axon repulsion

Organism: Sus scrofa
Source: Reactome R-SSC-399954

Inferred computationally, by protein orthology, from the curated human pathway; names of forms and residue numbers follow that pathway's proteins.

PMID: 11276226, 11604131, 18374575, 12593985

Parent pathway: Semaphorin interactions

Steps, following the curated links (steps without a link are placed after those that make their inputs):

Step 1: Activation of PAK by Rac1
Equation: PAK1,2,3 dimer [cytosol] + Sema3A:Nrp-1:pPlexinA:Fyn:Fes:Rac-1-GTP [plasma membrane] => Sema3A:Nrp-1:PlexinA:Rac1-GTP:PAK [plasma membrane] + PAK1,2,3 [cytosol]
Where:
  PAK1,2,3 dimer = any of PAK1 dimer, PAK2 dimer
  PAK1 dimer = complex of 2 PAK1
  PAK2 dimer = complex of 2 PAK2
  Sema3A:Nrp-1:pPlexinA:Fyn:Fes:Rac-1-GTP = complex of Sema3A:NRP-1:pPlexin-A:Fyn:Fes, RAC1:GTP
  Sema3A:NRP-1:pPlexin-A:Fyn:Fes = complex of Sema3A:NRP-1:pPlexin-A:fyn, FES
  Sema3A:NRP-1:pPlexin-A:fyn = complex of Sema3A dimer, NRP1:p-Plexin-A1-4:FYN
  Sema3A dimer = complex of 2 SEMA3A
  NRP1:p-Plexin-A1-4:FYN = complex of NRP1, p-Plexin-A1-4, FYN
  p-Plexin-A1-4 = any of p-Y-PLXNA1, phospho-PLXNA2, phospho-PLXNA3, p-Y-PLXNA4
  p-Y-PLXNA1: with O4'-phospho-L-tyrosine
  phospho-PLXNA2: with O4'-phospho-L-tyrosine
  phospho-PLXNA3: with O4'-phospho-L-tyrosine
  p-Y-PLXNA4: with O4'-phospho-L-tyrosine
  RAC1:GTP = complex of RAC1, GTP
  Sema3A:Nrp-1:PlexinA:Rac1-GTP:PAK = complex of PAK1,2,3, Sema3A:Nrp-1:pPlexinA:Fyn:Fes:Rac-1-GTP
  PAK1,2,3 = any of PAK1, PAK2
PMID: 11604131, 15548136
Leads to: step 2

Step 2: Autophosphorylation of PAK
Equation: Sema3A:Nrp-1:PlexinA:Rac1-GTP:PAK [plasma membrane] + 2 ATP [cytosol] => 2 ADP [cytosol] + Sema3A:Nrp-1:PlexinA:Rac1-GTP:pPAK [plasma membrane]
Enzyme or catalyst: Sema3A:Nrp-1:PlexinA:Rac1-GTP:PAK [plasma membrane], protein serine/threonine kinase activity (active unit: PAK1,2,3) (EC 2.7.11.-)
Where:
  Sema3A:Nrp-1:PlexinA:Rac1-GTP:pPAK = complex of p-S,T-PAK1,2,3, Sema3A:Nrp-1:pPlexinA:Fyn:Fes:Rac-1-GTP
  p-S,T-PAK1,2,3 = any of p-S144,T423-PAK1, p-S141,T402-PAK2
  p-S144,T423-PAK1: with O-phospho-L-serine at 144, O-phospho-L-threonine at 423
  p-S141,T402-PAK2: with O-phospho-L-serine at 141, O-phospho-L-threonine at 402
PMID: 10075701, 11278486
Leads to: step 3

Step 3: Phosphorylation of LIMK-1 by PAK
Equation: ATP + LIMK1 => ADP + p-T508-LIMK1
Location: cytosol
Enzyme or catalyst: Sema3A:Nrp-1:PlexinA:Rac1-GTP:pPAK [plasma membrane], protein serine/threonine kinase activity (active unit: p-S,T-PAK1,2,3) (EC 2.7.11.-)
Where:
  p-T508-LIMK1: with O-phospho-L-threonine at 508
PMID: 11276226, 10559936
Leads to: step 4

Step 4: Dimerization of LIMK1 by Hsp90
Equation: HSP90AA1,HSP90AB1 + 2 p-T508-LIMK1 => pLIMK dimer:HSP-90
Location: cytosol
Where:
  HSP90AA1,HSP90AB1 = any of HSP90AA1, HSP90AB1
  pLIMK dimer:HSP-90 = complex of HSP90AA1,HSP90AB1, 2 p-T508-LIMK1
PMID: 17188549, 16641196

Step 5: Transphosphorylation of pLIMK1
Equation: pLIMK dimer:HSP-90 + ATP => HSP90AA1,HSP90AB1 + ADP + Active LIMK1
Location: cytosol
Enzyme or catalyst: pLIMK dimer:HSP-90, protein serine/threonine kinase activity (active unit: p-T508-LIMK1) (EC 2.7.11.-)
Where:
  Active LIMK1 = complex of 2 p-S,T508-LIMK1
  p-S,T508-LIMK1: with O-phospho-L-threonine at 508, O-phospho-L-serine
PMID: 17188549, 16641196, 7848918

Genes (14): FES, FYN, HSP90AA1, HSP90AB1, LIMK1, NRP1, PAK1, PAK2, PLXNA1, PLXNA2, PLXNA3, PLXNA4, RAC1, SEMA3A